Path2Models BMID000000141145: Porphyrin and chlorophyll metabolism
Organism: Tetrahymena thermophila (strain SB210)
12 reactions and 12 genes.
The model assigns no subsystems; reactions are grouped by the KEGG pathway of their KEGG reaction, so a group may be only a fragment of its pathway. Arrows are two-way because the pipeline did not curate directions.

- H(+) + glycine + succinyl-CoA(5-) <=> CoA + CO(2) + 5-aminolevulinate in the intracellular. succinyl-CoA:glycine C-succinyltransferase (decarboxylating) (EC 2.3.1.37), encoded by TTHERM_01014670.
- H(+) + 2 H2O + porphobilinogen(1-) <=> 2 5-aminolevulinate in the intracellular. 5-aminolevulinate hydro-lyase (adding 5-aminolevulinate and cyclizing; porphobilinogen-forming) (EC 4.2.1.24), encoded by TTHERM_00636900.
- 2 CO(2) + 2 5'-deoxyadenosine + protoporphyrinogen(2-) + 2 L-methionine zwitterion <=> 2 S-adenosyl-L-methionine + coproporphyrinogen III(4-) in the intracellular. coproporphyrinogen-III:S-adenosyl-L-methionine oxidoreductase(decarboxylating) (EC 1.3.99.22), encoded by TTHERM_00112720 or TTHERM_00716050.
- 2 H(+) + dioxygen + coproporphyrinogen III(4-) <=> 2 CO(2) + 2 H2O + protoporphyrinogen(2-) in the intracellular. Coproporphyrinogen:oxygen oxidoreductase(decarboxylating) (EC 1.3.3.3), encoded by TTHERM_00716050 or TTHERM_00112720.
- 4 H(+) + uroporphyrinogen III(8-) <=> 4 CO(2) + coproporphyrinogen III(4-) in the intracellular. Uroporphyrinogen-III carboxy-lyase (EC 4.1.1.37), encoded by TTHERM_00047580.
- 4 H(+) + uroporphyrinogen I <=> 4 CO(2) + coproporphyrinogen I in the intracellular. Uroporphyrinogen I carboxy-lyase (EC 4.1.1.37), encoded by TTHERM_00047580.
- 3 hydrogen peroxide + Protoporphyrin <=> protoporphyrinogen(2-) + 3 dioxygen in the intracellular. protoporphyrinogen-IX:oxygen oxidoreductase (EC 1.3.3.4), encoded by TTHERM_00157800.
- Protoporphyrin + 3 Menaquinol <=> protoporphyrinogen(2-) + 3 Menaquinone in the intracellular. protoporphyrinogen IX:menaquinone oxidoreductase (EC 1.3.5.3), encoded by TTHERM_00157800.
- 2 H(+) + heme b <=> Fe(2+) + Protoporphyrin in the intracellular. protoheme ferro-lyase (protoporphyrin-forming) (EC 4.99.1.1), encoded by TTHERM_00439000.
- H2O + 4 porphobilinogen(1-) <=> 4 NH4(+) + preuroporphyrinogen(8-) in the intracellular. porphobilinogen:(4-[2-carboxyethyl]-3-[carboxymethyl]pyrrol-2-yl)methyltransferase (hydrolysing) (EC 2.5.1.61, 4.2.1.24, 4.3.1.8), encoded by TTHERM_00317210.
- ATP + L-glutamate + tRNA(Glu) <=> diphosphate(3-) + AMP + L-glutamyl-tRNA(Glu) in the intracellular. L-glutamate:tRNA(Glu) ligase (AMP-forming) (EC 6.1.1.17, 6.1.1.24), encoded by TTHERM_00420680 or TTHERM_00471840 or TTHERM_00974260.
- ferroheme o <=> heme a in the intracellular. R07412, encoded by TTHERM_00497120.

Genes: TTHERM_01014670, TTHERM_00112720, TTHERM_00716050, TTHERM_00439000, TTHERM_00157800, TTHERM_00047580, TTHERM_00317210, TTHERM_00636900, TTHERM_00420680, TTHERM_00471840, TTHERM_00974260, TTHERM_00497120